GRIA2: predicted functional interactions
Reactome functional interaction network. Organism: Homo sapiens.

- GRIA2 has a predicted functional interaction (classifier score) with CACNG2 (0.94), GRID2 (0.93), GRIK1 (0.90).